Fatty acid oxidation in Lachnospiraceae nov ERR1022272
Subsystem of AGORA2 Lachnospiraceae nov ERR1022272, a genome-scale metabolic model of Lachnospiraceae nov ERR1022272, version 2.01. It holds 9 reactions and 5 genes.
Reactions are grouped by the subsystem they have in other AGORA2 strains.

1. acetyl-CoA C-acyltransferase (butanoyl-CoA) (r) (ACACT2r), EC 2.3.1.16
   Acetyl-CoA + Butanoyl-CoA ⇌ 3-Oxohexanoyl-CoA + CoA  (cytoplasm)
   Genes: ERR1022272.contigs.RAST.CDS.3096 or ERR1022272.contigs.RAST.CDS.3096

2. acetyl-CoA C-acyltransferase (hexanoyl-CoA) (r) (ACACT3r), EC 2.3.1.16
   Acetyl-CoA + Hexanoyl-CoA (n-C6:0CoA) ⇌ 3-Oxooctanoyl-CoA + CoA  (cytoplasm)
   Genes: ERR1022272.contigs.RAST.CDS.3096

3. acetyl-CoA C-acyltransferase (octanoyl-CoA) (r) (ACACT4r), EC 2.3.1.16
   Acetyl-CoA + Octanoyl-CoA (n-C8:0CoA) ⇌ 3-Oxodecanoyl-CoA + CoA  (cytoplasm)
   Genes: ERR1022272.contigs.RAST.CDS.3096

4. acetyl-CoA C-acyltransferase (decanoyl-CoA) (r) (ACACT5r), EC 2.3.1.16
   Acetyl-CoA + Decanoyl-CoA (n-C10:0CoA) ⇌ 3-Oxododecanoyl-CoA + CoA  (cytoplasm)
   Genes: ERR1022272.contigs.RAST.CDS.3096

5. acetyl-CoA C-acyltransferase (dodecanoyl-CoA) (r) (ACACT6r), EC 2.3.1.16
   Acetyl-CoA + Dodecanoyl-CoA (n-C12:0CoA) ⇌ 3-Oxotetradecanoyl-CoA + CoA  (cytoplasm)
   Genes: ERR1022272.contigs.RAST.CDS.3096

6. acetyl-CoA C-acyltransferase (tetradecanoyl-CoA) (r) (ACACT7r), EC 2.3.1.16
   Acetyl-CoA + Tetradecanoyl-CoA (n-C14:0CoA) ⇌ 3-oxopalmitoyl-CoA(4-) + CoA  (cytoplasm)
   Genes: ERR1022272.contigs.RAST.CDS.3096

7. Acetyl Coenzyme A Carboxylase (ACCOAC), EC 6.4.1.2
   Acetyl-CoA + ATP + Bicarbonate → ADP + H+ + Malonyl-CoA + phosphate  (cytoplasm)
   Genes: ERR1022272.contigs.RAST.CDS.1365

8. Malonyl Coenzyme A-Acp Transacylase (MCOATA), EC 2.3.1.85
   acyl carrier protein + Malonyl-CoA ⇌ CoA + Malonyl-[acyl-carrier protein]  (cytoplasm)
   Genes: ERR1022272.contigs.RAST.CDS.3510

9. Acetyl Coenzyme A Acp Transacylase (ACOATA), EC 2.3.1.38
   acyl carrier protein + Acetyl-CoA ⇌ Acetyl-ACP + CoA  (cytoplasm)
   Genes: ERR1022272.contigs.RAST.CDS.3507 and ERR1022272.contigs.RAST.CDS.3512